# Protein modification > hydroxylation

Organism: Tarenaya hassleriana
Source: MapMan bin assignment (PLAZA 5.0)

Protein modification > hydroxylation > prolyl hydroxylase (12):
THA.LOC104800249, THA.LOC104802734, THA.LOC104804203, THA.LOC104807226, THA.LOC104807848, THA.LOC104808013, THA.LOC104811441, THA.LOC104813774, THA.LOC104818833, THA.LOC104819732, THA.LOC104821345, THA.LOC104823924

Identifier: 18.9
Parent bin: Protein modification
Child terms with annotated genes: Protein modification > hydroxylation > prolyl hydroxylase (12)
